A KEGG organism pathway
Organism: Mycobacterium adipatum (Prokaryotes > Bacteria > Actinomycetota > Mycobacterium)
Genes are placed on KEGG's reference pathway by orthology. The organism may not use every step.
Only part of this genome's gene assignments is listed here.

[Reactions]
  Long-chain acyl-CoA + Primary alcohol => Wax ester. Long-chain acyl-CoA + Long-chain alcohol <=> CoA + Wax ester (R13459, EC 2.3.1.75). Catalysed by wax synthase / diacylglycerol O-acyltransferase: A7U43_01175, A7U43_02650, A7U43_11810, A7U43_13405, A7U43_15690, A7U43_16315, A7U43_18010, A7U43_22940, A7U43_24855, A7U43_26645.
  Long-chain acyl-CoA => Long-chain alcohol. Long-chain acyl-CoA + 2 NADPH + 2 H+ <=> Long-chain alcohol + 2 NADP+ + CoA (R10104, EC 1.2.1.84). Catalysed by alcohol-forming fatty acyl-CoA reductase: A7U43_08880.

The pathway described above: Cutin, suberine and wax biosynthesis - Mycobacterium adipatum
KEGG pathway madi00073
Class: Metabolism > Lipid metabolism
